Glycine biosynthesis in Campylobacter upsaliensis

Class: Amino-acid biosynthesis. Proteins placed by automatic annotation (unreviewed entries).

Sub-pathway: glycine from L-serine
Step 1 of 1: glycine hydroxymethyltransferase (EC 2.1.2.1). Genes: glyA (CT510_05985, A0A7U8B3N2)
  (6R)-5,10-methylene-5,6,7,8-tetrahydrofolate + glycine + H2O = (6S)-5,6,7,8-tetrahydrofolate + L-serine [RHEA:15481]
